Protein translocation > chloroplast > inner envelope TIC translocation system > TIC-20 complex > component Tic56
Lonicera japonica, MapMan bin assignment (PLAZA 5.0)

Identifier: 23.1.3.1.4
Parent bin: Protein translocation > chloroplast > inner envelope TIC translocation system > TIC-20 complex

Genes assigned to this bin (1):
- Lj3A863T42
